Organism: Flavobacterium phragmitis. Proteins placed by automatic annotation (unreviewed entries).

Sub-pathway: 1-deoxy-D-xylulose 5-phosphate from D-glyceraldehyde 3-phosphate and pyruvate
Step 1 of 1: 1-deoxy-D-xylulose-5-phosphate synthase (EC 2.2.1.7). Genes: dxs (SAMN05216297_106145, A0A1I1R603)
  D-glyceraldehyde 3-phosphate + pyruvate + H(+) = 1-deoxy-D-xylulose 5-phosphate + CO2 [RHEA:12605]

Pathway: 1-deoxy-D-xylulose 5-phosphate biosynthesis (metabolic intermediate biosynthesis) in Flavobacterium phragmitis.
